Oxylipin biosynthesis in Helianthus annuus

Class: Lipid metabolism. Proteins placed by automatic annotation (unreviewed entries).

Other members. Genes: HannXRQ_Chr13g0404291 (A0A251SS21), HannXRQ_Chr13g0404321 (A0A251SS23), HannXRQ_Chr13g0404281 (A0A251SSE2), HannXRQ_Chr13g0404341 (A0A251SSR0), HannXRQ_Chr13g0404271 (A0A251SSX4), HannXRQ_Chr13g0404381 (A0A251SSY4), HannXRQ_Chr11g0338631 (A0A251TAL4), LOX15 (HannXRQ_Chr11g0338621, A0A251TB89), HannXRQ_Chr11g0339581 (A0A251TE76), HannXRQ_Chr10g0296461 (A0A251TKF6), LOX5 (HannXRQ_Chr10g0296451, A0A251TKU3), LOX31 (HannXRQ_Chr09g0276861, A0A251U0R8), HannXRQ_Chr04g0094721 (A0A251UX73), HannXRQ_Chr04g0120021 (A0A251V0V5), LOXA (HannXRQ_Chr03g0069541, A0A251V5M7), HannXRQ_Chr03g0071391 (A0A251V7H1), LOXC1 (HannXRQ_Chr02g0056771, A0A251VIG0), LOX2 (HannXRQ_Chr02g0056761, A0A251VIG5)
